Methionine Metabolism in Corynebacterium lipophiloflavum DSM 44291
Subsystem of EMBL GEMs Corynebacterium lipophiloflavum DSM 44291, a genome-scale metabolic model of Corynebacterium lipophiloflavum DSM 44291. It holds 12 reactions and 11 genes.
The model file names no subsystems; reactions are grouped by the subsystem or pathway that their identifiers have in BiGG, VMH, KEGG or MetaCyc, so a group may be only a fragment of its pathway.

1. Homoserine O trans acetylase (HSERTA), EC 2.3.1.31
   Acetyl-CoA + L-Homoserine <=> CoA + O Acetyl L homoserine  (cytosol)
   Genes: WP_006839538.1

2. O acetylhomoserine  thiol  lyase (AHSERL2), EC 2.5.1.49
   Hydrogen sulfide + O Acetyl L homoserine => Acetate + H+ + L-Homocysteine  (cytosol)

3. Adenosylhomocysteinase (AHCi), EC 3.3.1.1
   S-Adenosyl-L-homocysteine + H2O <=> Adenosine + L-Homocysteine  (cytosol)
   Genes: WP_006839623.1

4. Cystathionine beta synthase (CYSTS), EC 4.2.1.22
   L-Homocysteine + L-Serine => L-Cystathionine + H2O  (cytosol)
   Genes: WP_006840881.1

5. Cystathionine b-lyase (CYSTL), EC 4.4.1.8
   L-Cystathionine + H2O => L-Homocysteine + Ammonium + Pyruvate  (cytosol)
   Genes: WP_006839539.1 or WP_006839809.1

6. Homocysteine S-methyltransferase (HCYSMT), EC 2.1.1.10
   S-Adenosyl-L-methionine + L-Homocysteine => S-Adenosyl-L-homocysteine + H+ + L-Methionine  (cytosol)
   Genes: WP_006839362.1

7. Methionine adenosyltransferase (METAT), EC 2.5.1.6
   ATP + H2O + L-Methionine => S-Adenosyl-L-methionine + Phosphate + Diphosphate  (cytosol)
   Genes: WP_006840247.1

8. Methionine oxidation (spontaneous) (METOX1s)
   Hydrogen peroxide + L-Methionine => H2O + L-Methionine Sulfoxide  (cytosol)
   Genes: none (spontaneous)

9. L-methionine-S-oxide reductase (METSOXR1), EC 1.8.4.14
   L-Methionine Sulfoxide + Reduced thioredoxin => H2O + L-Methionine + Oxidized thioredoxin  (cytosol)
   Genes: (WP_006839030.1 and WP_006840379.1) or (WP_006840379.1 and WP_006841240.1)

10. Methionine oxidation 2 (spontaneous) (METOX2s)
   Hydrogen peroxide + L-Methionine => H2O + L-methionine-R-sulfoxide  (cytosol)
   Genes: none (spontaneous)

11. L-methionine-R-sulfoxide reductase (METSOXR2), EC 1.8.4.14
   L-methionine-R-sulfoxide + Reduced thioredoxin => H2O + L-Methionine + Oxidized thioredoxin  (cytosol)
   Genes: WP_006840179.1

12. Methionine synthase (METS), EC 2.1.1.13
   5-Methyltetrahydrofolate + L-Homocysteine => H+ + L-Methionine + 5,6,7,8-Tetrahydrofolate  (cytosol)